# Nucleotide excision repair - Drepanopeziza brunnea
KEGG pathway mbe03420
Organism: Drepanopeziza brunnea (Eukaryotes > Fungi > Ascomycetes > Leotiomycetes)
Genes are placed on KEGG's reference pathway by orthology. The organism may not use every step.
Class: Genetic Information Processing > Replication and repair

[Genes]
MBM_07814: serine/threonine-protein kinase [K02202; EC 2.7.11.22, 2.7.11.23]
MBM_04038: DNA polymerase epsilon [K02324; EC 2.7.7.7]
MBM_07977: DNA polymerase alpha/epsilon subunit B [K02325; EC 2.7.7.7]
MBM_05853: CBF/NF-Y family transcription factor [K02326; EC 2.7.7.7]
MBM_06338: DNA polymerase family B [K02327; EC 2.7.7.7]
MBM_07772: DNA polymerase alpha/epsilon subunit B [K02328]
MBM_03515: DNA-directed RNA polymerase 2 largest subunit [K03006; EC 2.7.7.6]
MBM_03528: DNA-directed RNA polymerase N/8 kDa subunit [K03007]
MBM_07778: DNA-directed RNA polymerase II [K03008]
MBM_05787: putative transcription activator [K03009]
MBM_04681: DNA-directed RNA polymerase II subunit RPB2 [K03010; EC 2.7.7.6]
MBM_09032: RNA polymerase II subunit 3 [K03011]
MBM_00072: RNA polymerase Rpb4 family protein [K03012]
MBM_01719: RNA polymerase subunit [K03013]
MBM_09927: DNA-directed RNA polymerases I, II, and III [K03014]
MBM_02331: RNA polymerase Rpb7-like domain-containing protein [K03015]
MBM_06705: RNA polymerase Rpb8 [K03016]
MBM_09129: DNA-directed RNA polymerase II subunit RPB9 [K03017]
MBM_04114: hypothetical protein [K03141]
MBM_05585: RNA polymerase TFIIH complex subunit Ssl1 [K03142]
MBM_05205: hypothetical protein [K03143]
MBM_05998: tfiih and nucleotide excision repair factor 3 complexes subunit [K03144]
MBM_00797: hypothetical protein [K03504]
MBM_07400: DNA polymerase delta [K03505]
MBM_00842: Histone-like transcription factor and archaeal histone family protein [K03506; EC 2.7.7.7]
MBM_05865: ATP-dependent DNA helicase pcrA [K03657; EC 5.6.2.4]
MBM_08230: ring-box 1 [K03868; EC 2.3.2.32]
MBM_02591: proliferating cell nuclear antigen [K04802]
MBM_01224: hypothetical protein [K06634]
MBM_08070: replication factor-a protein 1 [K07466]
MBM_05014: WD repeat protein [K10570]
MBM_07035: ubiquitin ligase subunit CulD [K10609]
MBM_03262: CPSF A subunit region [K10610]
MBM_03283: putative replication protein A 32 kDa subunit [K10739]
MBM_02790: DNA replication factor A subunit Ssb3 [K10740]
MBM_04476: putative DNA ligase (Polydeoxyribonucleotide synthase) [K10747; EC 6.5.1.1, 6.5.1.6, 6.5.1.7]
MBM_04569: hypothetical protein [K10754]
MBM_02505: activator 1 41 kDa subunit [K10755]
MBM_07105: replication factor C [K10755]
MBM_05471: activator 1 subunit 3 [K10756]
MBM_09041: clamp-loader complex subunit E [K10756]
MBM_03304: Rad4 family protein [K10838]
MBM_09571: nitrilase [K10838]
MBM_01954: nucleotide excision repair protein RAD23 [K10839]
MBM_03649: DNA repair protein rhp26 [K10841]
MBM_00898: CDK-activating kinase assembly factor MAT1 [K10842]
MBM_06949: DNA repair helicase rad25 [K10843; EC 5.6.2.4]
MBM_09579: tfiih complex helicase [K10844; EC 5.6.2.3]
MBM_04571: transcription factor TFIIH complex subunit Tfb5 [K10845]
MBM_04740: DNA excision repair protein [K10846]
MBM_09466: DNA repair protein rad14 [K10847]
MBM_07311: MUS38-like protein [K10848; EC 3.1.-.-]
MBM_06048: DNA repair protein rad10 [K10849]
